EMBL GEMs Mycobacterium arosiense ATCC BAA 1401 DSM 45069: Transport, extracellular
Organism: Mycobacterium arosiense ATCC BAA 1401 DSM 45069
28 reactions and 13 genes.
The model file names no subsystems; reactions are grouped by the subsystem or pathway that their identifiers have in BiGG, VMH, KEGG or MetaCyc, so a group may be only a fragment of its pathway.

1. 4 aminobutyrate reversible transport in via proton symport
   4-Aminobutanoate [extracellular space] + H+ [extracellular space] <=> 4-Aminobutanoate [cytosol] + H+ [cytosol]
   Genes: WP_083065262.1

2. Acetoacetate transport via proton symport
   Acetoacetate [extracellular space] + H+ [extracellular space] <=> Acetoacetate [cytosol] + H+ [cytosol]
   Genes: WP_083067136.1

3. Acetaldehyde reversible transport
   Acetaldehyde [extracellular space] <=> Acetaldehyde [cytosol]
   Genes: none (spontaneous)

4. N-acetylneuraminate proton symport
   N-Acetylneuraminate [extracellular space] + H+ [extracellular space] => N-Acetylneuraminate [cytosol] + H+ [cytosol]
   Genes: WP_083063235.1 or WP_083065815.1

5. L arganine reversible transport via proton symport
   L-Arginine [extracellular space] + H+ [extracellular space] => L-Arginine [cytosol] + H+ [cytosol]
   Genes: WP_083064807.1

6. ARGtiDF
   L-Arginine [extracellular space] <=> L-Arginine [cytosol]
   Genes: WP_083067122.1

7. Butyrate transport via proton symport, reversible
   Butyrate (n-C4:0) [extracellular space] + H+ [extracellular space] <=> Butyrate (n-C4:0) [cytosol] + H+ [cytosol]
   Genes: WP_083067136.1

8. Benzoate transport (diffusion)
   Benzoate [extracellular space] <=> Benzoate [cytosol]
   Genes: none (spontaneous)

9. CAATPS
   ATP [cytosol] + 2 Calcium [cytosol] + H2O [cytosol] => ADP [cytosol] + Phosphate [cytosol] + 2 Calcium [extracellular space] + H+ [extracellular space]
   Genes: WP_083063767.1

10. Lysine/Cadaverine antiporter
   1,5-Diaminopentane [cytosol] + H+ [extracellular space] + L-Lysine [extracellular space] => H+ [cytosol] + L-Lysine [cytosol] + 1,5-Diaminopentane [extracellular space]

11. LYStiDF
   L-Lysine [extracellular space] <=> L-Lysine [cytosol]
   Genes: WP_083067122.1

12. CO2 transporter via diffusion
   CO2 [extracellular space] <=> CO2 [cytosol]
   Genes: none (spontaneous)

13. Ethanolamine transport via diffusion  extracellular
   Ethanolamine [extracellular space] <=> Ethanolamine [cytosol]

14. H2O transport via diffusion
   H2O [extracellular space] <=> H2O [cytosol]
   Genes: none (spontaneous)

15. H2St
   Hydrogen sulfide [extracellular space] <=> Hydrogen sulfide [cytosol]
   Genes: none (spontaneous)

16. Potassium reversible transport  via proton symport
   H+ [extracellular space] + Potassium [extracellular space] => H+ [cytosol] + Potassium [cytosol]
   Genes: WP_083064612.1

17. Lactose transport via proton symport
   H+ [extracellular space] + Lactose [extracellular space] <=> H+ [cytosol] + Lactose [cytosol]

18. L lactate reversible transport via proton symport
   H+ [extracellular space] + L-Lactate [extracellular space] <=> H+ [cytosol] + L-Lactate [cytosol]
   Genes: WP_083064618.1

19. Sodium proton antiporter  HNA is 11
   Sodium [cytosol] + H+ [extracellular space] => H+ [cytosol] + Sodium [extracellular space]
   Genes: WP_083063870.1 or WP_083065216.1

20. Ammonia reversible transport
   Ammonium [extracellular space] <=> Ammonium [cytosol]
   Genes: WP_083067408.1 (can also be spontaneous)

21. NO transport (diffusion)
   Nitric oxide [extracellular space] <=> Nitric oxide [cytosol]

22. O2 transport  diffusion
   O2 [extracellular space] <=> O2 [cytosol]
   Genes: none (spontaneous)

23. Ornithine transport via diffusion
   Ornithine [extracellular space] <=> Ornithine [cytosol]
   Genes: WP_083067122.1

24. Phosphate reversible transport via symport
   H+ [extracellular space] + Phosphate [extracellular space] <=> H+ [cytosol] + Phosphate [cytosol]
   Genes: WP_083063232.1

25. L proline reversible transport via proton symport
   H+ [extracellular space] + L-Proline [extracellular space] <=> H+ [cytosol] + L-Proline [cytosol]
   Genes: WP_083063235.1

26. Pyruvate transport in via proton symport
   H+ [extracellular space] + Pyruvate [extracellular space] <=> H+ [cytosol] + Pyruvate [cytosol]
   Genes: WP_083064618.1

27. Spermidine transport out via proton antiport
   Spermidine [cytosol] + H+ [extracellular space] => H+ [cytosol] + Spermidine [extracellular space]

28. Urea transport via facilitate diffusion
   Urea [extracellular space] <=> Urea [cytosol]